LPS core biosynthesis in Acinetobacter defluvii

Class: Bacterial outer membrane biogenesis. Proteins placed by automatic annotation (unreviewed entries).

Member: lipid IVA 3-deoxy-D-manno-octulosonic acid transferase (EC 2.4.99.12). Genes: DJ533_03400 (A0A2S2F9Q2)
  lipid IVA (E. coli) + CMP-3-deoxy-beta-D-manno-octulosonate = alpha-Kdo-(2->6)-lipid IVA (E. coli) + CMP + H(+) [RHEA:28066]
